Solute transport > carrier-mediated transport > MFS superfamily > small solute transporter (BT1)
Physcomitrium patens, MapMan bin assignment (MapMan store resource 542)

Identifier: 24.2.2.5
Parent bin: Solute transport > carrier-mediated transport > MFS superfamily

Genes assigned to this bin (9):
pp3c22_1880v3.1 pp3c2_11310v3.1 pp3c10_2680v3.1 pp3c1_36490v3.1 pp3c1_14900v3.1 pp3c21_8500v3.1 pp3c25_9740v3.1 pp3c18_11000v3.1 pp3c19_4580v3.1
